FMN biosynthesis in Serinibacter arcticus

Class: Cofactor biosynthesis. Proteins placed by automatic annotation (unreviewed entries).

Sub-pathway: FMN from riboflavin (ATP route)
Step 1 of 1: riboflavin kinase (EC 2.7.1.26); FAD synthase (EC 2.7.7.2). Genes: C8046_04680 (A0A2U1ZSV7), SERN_0107 (A0A4Z1E1T2)
  riboflavin + ATP = FMN + ADP + H(+) [RHEA:14357]
  FMN + ATP + H(+) = FAD + diphosphate [RHEA:17237]
